Lipid IV(A) biosynthesis in Prevotella communis

Class: Glycolipid biosynthesis. Proteins placed by automatic annotation (unreviewed entries).

Sub-pathway: lipid IV(A) from (3R)-3-hydroxytetradecanoyl-[acyl-carrier-protein] and UDP-N-acetyl-alpha-D-glucosamine
Step 2 of 6: UDP-3-O-acyl-N-acetylglucosamine deacetylase (EC 3.5.1.108); 3-hydroxyacyl-[acyl-carrier-protein] dehydratase (EC 4.2.1.59). Genes: lpxC (SAMN04487901_10852, A0A1H0HJQ2)
  a UDP-3-O-[(3R)-3-hydroxyacyl]-N-acetyl-alpha-D-glucosamine + H2O = a UDP-3-O-[(3R)-3-hydroxyacyl]-alpha-D-glucosamine + acetate [RHEA:67816]
  a (3R)-hydroxyacyl-[ACP] = a (2E)-enoyl-[ACP] + H2O [RHEA:13097]
Step 6 of 6: tetraacyldisaccharide 4'-kinase (EC 2.7.1.130). Genes: lpxK (SAMN04487901_10422, A0A1G7U8G3)
  a lipid A disaccharide + ATP = a lipid IVA + ADP + H(+) [RHEA:67840]
